A KEGG organism pathway
Organism: Leguminivora glycinivorella (soybean pod borer) (Eukaryotes > Animals > Insects > Lepidoptera)
Genes are placed on KEGG's reference pathway by orthology. The organism may not use every step.

## Genes
- mtSSB (125229009): single-stranded DNA-binding protein, mitochondrial [K03111]
- Pms2 (125232017): LOW QUALITY PROTEIN: mismatch repair endonuclease PMS2 [K10858]
- Mlh1 (125238315): DNA mismatch repair protein Mlh1 [K08734]
- Msh6 (125230301): probable DNA mismatch repair protein Msh6 [K08737]
- spel1 (125229760): DNA mismatch repair protein Msh2 isoform X1 [K08735]
- Gnf1 (125241389): replication factor C subunit 1 [K10754]
- RfC4 (125235852): replication factor C subunit 2 [K10755]
- 125241575: replication factor C subunit 4 [K10755]
- RfC38 (125229495): replication factor C subunit 3 [K10756]
- RfC3 (125230682): replication factor C subunit 5 [K10756]
- Pcna (125226325): proliferating cell nuclear antigen [K04802]
- tos (125231833): exonuclease 1 [K10746; EC 3.1.-.-]
- RpA-70 (125230210): LOW QUALITY PROTEIN: replication protein A 70 kDa DNA-binding subunit [K07466]
- RPA2 (125230160): replication protein A 32 kDa subunit [K10739]
- PolD1 (125228273): LOW QUALITY PROTEIN: DNA polymerase delta catalytic subunit [K02327; EC 2.7.7.7]
- PolD2 (125232258): DNA polymerase delta subunit 2 [K02328]
- PolD3 (125240174): DNA polymerase delta subunit 3 [K03504]
- DNAlig1 (125237781): DNA ligase 1 isoform X1 [K10747; EC 6.5.1.1, 6.5.1.6, 6.5.1.7]

Name of this pathway: Mismatch repair - Leguminivora glycinivorella (soybean pod borer)
KEGG pathway lgly03430
Class: Genetic Information Processing > Replication and repair

DNA mismatch repair (MMR) is a highly conserved biological pathway that plays a key role in maintaining genomic stability. MMR corrects DNA mismatches generated during DNA replication, thereby preventing mutations from becoming permanent in dividing cells. MMR also suppresses homologous recombination and was recently shown to play a role in DNA damage signaling. Defects in MMR are associated with genome-wide instability, predisposition to certain types of cancer including HNPCC, resistance to certain chemotherapeutic agents, and abnormalities in meiosis and sterility in mammalian systems. The Escherichia coli MMR pathway has been extensively studied and is well characterized. In E. coli, the mismatch-activated MutS-MutL-ATP complex licenses MutH to incise the nearest unmethylated GATC sequence. UvrD and an exonuclease generate a gap. This gap is filled by pol III and DNA ligase. The GATC sites are then methylated by Dam. Several human MMR proteins have been identified based on their homology to E. coli MMR proteins. These include human homologs of MutS and MutL. Although E. coli MutS and MutL proteins are homodimers, human MutS and MutL homologs are heterodimers. The role of hemimethylated dGATC sites as a signal for strand discrimination is not conserved from E. coli to human. Human MMR is presumed to be nick-directed in vivo, and is thought to discriminate daughter and template strands using a strand-specific nick.
